MapMan bin: Lipid metabolism > glycerolipid biosynthesis > phosphatidylcholine
Species: Hordeum vulgare
Database: MapMan bin assignment (PLAZA 5.0)
Identifier: 5.2.5
Parent bin: Lipid metabolism > glycerolipid biosynthesis
Child terms with annotated genes: Lipid metabolism > glycerolipid biosynthesis > phosphatidylcholine > phospho-base N-methyltransferase (2); Lipid metabolism > glycerolipid biosynthesis > phosphatidylcholine > phosphotidyl-base N-methyltransferase (1); Lipid metabolism > glycerolipid biosynthesis > phosphatidylcholine > CTP:phosphorylcholine cytidylyltransferase (2); Lipid metabolism > glycerolipid biosynthesis > phosphatidylcholine > aminoalcohol phosphotransferase (2); Lipid metabolism > glycerolipid biosynthesis > phosphatidylcholine > choline homeostasis (6); Lipid metabolism > glycerolipid biosynthesis > phosphatidylcholine > acyl-CoA:lysophosphatidylcholine acyltransferase (1); Lipid metabolism > glycerolipid biosynthesis > phosphatidylcholine > phosphatidylcholine:diacylglycerol cholinephosphotransferase (PDCT) (1)

Lipid metabolism > glycerolipid biosynthesis > phosphatidylcholine > phospho-base N-methyltransferase (2):
- Horvu_MOREX_1H01G505800
- Horvu_MOREX_3H01G384100

Lipid metabolism > glycerolipid biosynthesis > phosphatidylcholine > phosphotidyl-base N-methyltransferase (1):
- Horvu_MOREX_6H01G332200

Lipid metabolism > glycerolipid biosynthesis > phosphatidylcholine > CTP:phosphorylcholine cytidylyltransferase (2):
Horvu_MOREX_1H01G322700, Horvu_MOREX_6H01G208300

Lipid metabolism > glycerolipid biosynthesis > phosphatidylcholine > aminoalcohol phosphotransferase (2):
- Horvu_MOREX_7H01G188200
- Horvu_MOREX_6H01G083600

Lipid metabolism > glycerolipid biosynthesis > phosphatidylcholine > choline homeostasis (6):
Horvu_MOREX_1H01G520700, Horvu_MOREX_6H01G264900, Horvu_MOREX_3H01G310300, Horvu_MOREX_3H01G407200, Horvu_MOREX_3H01G133800, Horvu_MOREX_3H01G404000

Lipid metabolism > glycerolipid biosynthesis > phosphatidylcholine > acyl-CoA:lysophosphatidylcholine acyltransferase (1):
Horvu_MOREX_6H01G389900

Lipid metabolism > glycerolipid biosynthesis > phosphatidylcholine > phosphatidylcholine:diacylglycerol cholinephosphotransferase (PDCT) (1):
Horvu_MOREX_7H01G528600
